Molybdopterin biosynthesis in Kosmotoga olearia TBF 19.5.1

Class: Cofactor biosynthesis. Proteins placed by automatic annotation (unreviewed entries).

Member: molybdopterin molybdotransferase (EC 2.10.1.1). Genes: Kole_0699 (C5CFJ7)
  adenylyl-molybdopterin + molybdate = Mo-molybdopterin + AMP + H(+) [RHEA:35047]
Member: GTP 3',8-cyclase (EC 4.1.99.22). Genes: Kole_0702 (C5CFK0)
  GTP + AH2 + S-adenosyl-L-methionine = (8S)-3',8-cyclo-7,8-dihydroguanosine 5'-triphosphate + 5'-deoxyadenosine + L-methionine + A + H(+) [RHEA:49576]
Member: cyclic pyranopterin monophosphate synthase (EC 4.6.1.17). Genes: moaC (Kole_0703, C5CFK1)
  (8S)-3',8-cyclo-7,8-dihydroguanosine 5'-triphosphate = cyclic pyranopterin phosphate + diphosphate [RHEA:49580]
Other members. Genes: Kole_1664 (C5CFE4)
